GMP biosynthesis in Mycobacterium syngnathidarum

Class: Purine metabolism. Proteins placed by automatic annotation (unreviewed entries).

Sub-pathway: GMP from XMP (L-Gln route)
Step 1 of 1: GMP synthase (glutamine-hydrolyzing) (EC 6.3.5.2). Genes: guaA (BKG61_06850, A0A1S1KIG3)
  XMP + L-glutamine + ATP + H2O = GMP + L-glutamate + AMP + diphosphate + 2 H(+) [RHEA:11680]
